Organism: Selaginella moellendorffii
Source: MapMan bin assignment (PLAZA 5.0)

Genes assigned to this bin (3):
- SMO147G0231
- SMO236G0030
- SMO172G0009

MapMan bin: Protein homeostasis > ubiquitin-proteasome system > ubiquitin-fold protein conjugation > Cullin-based ubiquitylation complexes > SKP1-CUL1-FBX (SCF) E3 ubiquitin ligase complexes > target protein binding component SKP1/ASK1
Identifier: 19.2.2.8.1.2
Parent bin: Protein homeostasis > ubiquitin-proteasome system > ubiquitin-fold protein conjugation > Cullin-based ubiquitylation complexes > SKP1-CUL1-FBX (SCF) E3 ubiquitin ligase complexes
